Gut microbiome atlas model msp_0290: Valine, leucine and isoleucine biosynthesis
Organism: Anaeromassilibacillus sp. Marseille-P3876 (metagenomic species pangenome msp_0290)
13 reactions.
The model file names no subsystems; reactions are grouped by the subsystem or pathway that their identifiers have in BiGG, VMH, KEGG or MetaCyc, so a group may be only a fragment of its pathway.

reaction | equation | compartment | EC | gene rule | PMID
rxn00735 | NADH + CO2 + 2-Oxobutyrate <-> NAD + D-erythro-3-Methylmalate | cytosol | 1.1.1.85 | - | -
rxn02751 | H2O + Citraconate <-> D-erythro-3-Methylmalate | cytosol | - | - | -
L-Valine:pyruvate aminotransferase | Pyruvate + L-Valine <-> L-Alanine + 3-Methyl-2-oxobutanoate | cytosol | 2.6.1.66 | - | -
3-Carboxy-3-hydroxy-4-methylpentanoate 3-methyl-2-oxobutanoate-lyase | H2O + Acetyl-CoA + 3-Methyl-2-oxobutanoate -> CoA + H+ + 2-Isopropylmalate | cytosol | 2.3.3.13, 4.1.3.12 | - | -
2-Isopropylmalate hydro-lyase | 2-Isopropylmalate <-> H2O + 2-Isopropylmaleate | cytosol | 4.2.1.33 | - | -
3-Isopropylmalate hydro-lyase | 3-Isopropylmalate <-> H2O + 2-Isopropylmaleate | cytosol | 4.2.1.33 | - | -
(R)-2-Methylmalate hydro-lyase | D-Citramalate <-> H2O + Citraconate | cytosol | 4.2.1.35 | - | -
3-Isopropylmalate:NAD+ oxidoreductase | NAD + 3-Isopropylmalate <-> NADH + H+ + 2-isopropyl-3-oxosuccinate | cytosol | 1.1.1.85 | - | -
(R)-2,3-Dihydroxy-3-methylbutanoate:NADP+ oxidoreductase | NADPH + H+ + 2-Oxo-3-hydroxyisovalerate -> NADP + 2,3-Dihydroxy-isovalerate | cytosol | 1.1.1.86 | - | -
2-aceto-2-hydroxybutanoate synthase | Pyruvate + H+ + 2-Oxobutyrate -> CO2 + 2-Aceto-2-hydroxybutanoate | cytosol | 4.1.3.18 | - | -
(S)-2-Aceto-2-hydroxybutanoate:NADP+ oxidoreductase (isomerizing) | 2-Aceto-2-hydroxybutanoate <-> (R)-3-Hydroxy-3-methyl-2-oxopentanoate | cytosol | 1.1.1.86, 5.4.99.3 | - | -
(R)-2,3-Dihydroxy-3-methylpentanoate:NADP+ oxidoreductase | NADPH + H+ + (R)-3-Hydroxy-3-methyl-2-oxopentanoate -> NADP + 2,3-Dihydroxy-3-methylvalerate | cytosol | 1.1.1.86 | - | -
(R)-2,3-Dihydroxy-3-methylpentanoate hydro-lyase | 2,3-Dihydroxy-3-methylvalerate -> H2O + 3MOP | cytosol | 4.2.1.9 | - | -